UDP-N-acetyl-alpha-D-glucosamine biosynthesis in Sporolactobacillus shoreae

Class: Nucleotide-sugar biosynthesis. Proteins placed by automatic annotation (unreviewed entries).

Sub-pathway: UDP-N-acetyl-alpha-D-glucosamine from N-acetyl-alpha-D-glucosamine 1-phosphate
Step 1 of 1: UDP-N-acetylglucosamine diphosphorylase (EC 2.7.7.23); glucosamine-1-phosphate N-acetyltransferase (EC 2.3.1.157). Genes: glmU (E4665_15165, A0A4Z0GIE8)
  N-acetyl-alpha-D-glucosamine 1-phosphate + UTP + H(+) = UDP-N-acetyl-alpha-D-glucosamine + diphosphate [RHEA:13509]
  alpha-D-glucosamine 1-phosphate + acetyl-CoA = N-acetyl-alpha-D-glucosamine 1-phosphate + CoA + H(+) [RHEA:13725]
